Glycogen biosynthesis in Photobacterium swingsii

Class: Glycan biosynthesis. Proteins placed by automatic annotation (unreviewed entries).

Member: glucose-1-phosphate adenylyltransferase (EC 2.7.7.27). Genes: glgC (C9I94_07545, A0A0J8VH98)
  alpha-D-glucose 1-phosphate + ATP + H(+) = ADP-alpha-D-glucose + diphosphate [RHEA:12120]
Member: starch synthase (EC 2.4.1.21). Genes: glgA (C9I94_07550, A0A0J8VEZ5)
  [(1->4)-alpha-D-glucosyl](n) + ADP-alpha-D-glucose = [(1->4)-alpha-D-glucosyl](n+1) + ADP + H(+) [RHEA:18189]
Other members. Genes: glgB (C9I94_07995, A0A2T3P9W0)
